Ligand: AT1G54445
Organism: Arabidopsis thaliana

Receptors in cell-cell communication lists:
1. ALA1 (Phospholipid-transporting ATPase 1): listed by PlantPhoneDB; from STRING
2. AT1G54280: listed by PlantPhoneDB; from STRING
3. AT4G05140: listed by PlantPhoneDB; from STRING
4. ENT4 (Equilibrative nucleotide transporter 4): listed by PlantPhoneDB; from STRING
5. ENT6 (Equilibrative nucleotide transporter 6): listed by PlantPhoneDB; from STRING
6. FUR1: listed by PlantPhoneDB; from STRING